Tetrahydrofolate interconversion in Bifidobacterium lemurum

Class: One-carbon metabolism. Proteins placed by automatic annotation (unreviewed entries).

Member: glycine hydroxymethyltransferase (EC 2.1.2.1). Genes: glyA (BLEM_0935, A0A261FTA5)
  (6R)-5,10-methylene-5,6,7,8-tetrahydrofolate + glycine + H2O = (6S)-5,6,7,8-tetrahydrofolate + L-serine [RHEA:15481]
Member: methenyltetrahydrofolate cyclohydrolase (EC 3.5.4.9); methylenetetrahydrofolate dehydrogenase (NADP(+)) (EC 1.5.1.5). Genes: folD (BLEM_1000, A0A261FTD5)
  (6R)-5,10-methenyltetrahydrofolate + H2O = (6R)-10-formyltetrahydrofolate + H(+) [RHEA:23700]
  (6R)-5,10-methylene-5,6,7,8-tetrahydrofolate + NADP(+) = (6R)-5,10-methenyltetrahydrofolate + NADPH [RHEA:22812]
Other members. Genes: BLEM_1152 (A0A261FS69)
